Glycogen biosynthesis in Brenneria roseae subsp. americana

Class: Glycan biosynthesis. Proteins placed by automatic annotation (unreviewed entries).

Member: glucose-1-phosphate adenylyltransferase (EC 2.7.7.27). Genes: glgC (B4923_13015, A0A2U1TQR6)
  alpha-D-glucose 1-phosphate + ATP + H(+) = ADP-alpha-D-glucose + diphosphate [RHEA:12120]
Member: starch synthase (EC 2.4.1.21). Genes: glgA (B4923_13010, A0A2U1TQU5)
  [(1->4)-alpha-D-glucosyl](n) + ADP-alpha-D-glucose = [(1->4)-alpha-D-glucosyl](n+1) + ADP + H(+) [RHEA:18189]
Other members. Genes: glgB (B4923_13025, A0A2U1TQT0)
